Bacterial secretion system - Streptococcus iniae ISNO
KEGG pathway sio03070
Organism: Streptococcus iniae ISNO (Prokaryotes > Bacteria > Bacilli > Streptococcus)
Genes are placed on KEGG's reference pathway by orthology. The organism may not use every step.
Class: Environmental Information Processing > Membrane transport

Gram-negative bacteria secrete a wide range of proteins whose functions include biogenesis of organelles, such as pilli and flagella, nutrient acquisition, virulence, and efflux of drugs and other toxins. Six distinct secretion systems have been shown to mediate protein export through the inner and outer membranes of Gram-negative bacteria. These pathways are highly conserved throughout the Gram-negative bacterial species. In Gram-positive bacteria, secreted proteins are commonly translocated across the single membrane by the Sec pathway or the two-arginine (Tat) pathway.

Genes:
- secE (DW64_09665): preprotein translocase subunit SecE [K03073]
- DW64_06785: preprotein translocase subunit SecG [K03075]
- DW64_00485: preprotein translocase subunit SecY [K03076]
- DW64_02245: accessory secretory protein SecY [K03076]
- yajC (DW64_01430): preprotein translocase subunit YajC [K03210]
- DW64_07405: membrane protein [K03217]
- DW64_09220: membrane protein [K03217]
- DW64_02265: preprotein translocase subunit SecA [K03070; EC 7.4.2.8]
- DW64_08440: preprotein translocase subunit SecA [K03070; EC 7.4.2.8]
- DW64_06545: cell division protein FtsY [K03110]
- DW64_04790: signal recognition particle [K03106; EC 3.6.5.4]
